Hopanoid biosynthesis in Paramagnetospirillum kuznetsovii

Class: Secondary metabolite biosynthesis. Proteins placed by automatic annotation (unreviewed entries).

Other members. Genes: shc (CU669_18605, A0A364NTK5)
